Organism: Devosia limi DSM 17137. Proteins placed by automatic annotation (unreviewed entries).

Sub-pathway: CDP-diacylglycerol from sn-glycerol 3-phosphate
Step 3 of 3: phosphatidate cytidylyltransferase (EC 2.7.7.41). Genes: VW29_14470 (A0A0F5LL62)
  a 1,2-diacyl-sn-glycero-3-phosphate + CTP + H(+) = a CDP-1,2-diacyl-sn-glycerol + diphosphate [RHEA:16229]

Pathway: CDP-diacylglycerol biosynthesis (phospholipid metabolism) in Devosia limi DSM 17137.
